MapMan bin: RNA processing > organelle machinery > RNA modification > C-to-U RNA editing > PPR-type RNA editing factor activities > RNA editing factor (OTP71)
Species: Brassica oleracea
Database: MapMan bin assignment (PLAZA 5.0)
Identifier: 16.11.3.3.4.27
Parent bin: RNA processing > organelle machinery > RNA modification > C-to-U RNA editing > PPR-type RNA editing factor activities

Genes assigned to this bin (1):
- BolC9t54691H
